MapMan bin: Lipid metabolism > glycerolipid biosynthesis > phosphatidate > plastidial phosphatidate biosynthesis > glycerol-3-phosphate acyltransferase (ATS1)
Species: Gossypium hirsutum
Database: MapMan bin assignment (PLAZA 5.0)
Identifier: 5.2.1.1.2
Parent bin: Lipid metabolism > glycerolipid biosynthesis > phosphatidate > plastidial phosphatidate biosynthesis

Genes assigned to this bin (6):
- Gohir.D11G030600
- Gohir.A08G153600
- Gohir.A03G000032
- Gohir.D08G174500
- Gohir.D03G176300
- Gohir.A11G028600
